Pantothenate and CoA biosynthesis - Helicobacter winghamensis
KEGG pathway hwi00770
Organism: Helicobacter winghamensis (Prokaryotes > Bacteria > Campylobacterota > Helicobacter)
Genes are placed on KEGG's reference pathway by orthology. The organism may not use every step.
Class: Metabolism > Metabolism of cofactors and vitamins

[Coenzyme A biosynthesis, pantothenate => CoA (module M00120, complete in this genome)]
1. Pantothenate => D-4'-Phosphopantothenate. ATP + Pantothenate <=> ADP + D-4'-Phosphopantothenate (R03018, EC 2.7.1.33). Catalysed by type III pantothenate kinase: A0Z60_01930.
2. D-4'-Phosphopantothenate => (R)-4'-Phosphopantothenoyl-L-cysteine. CTP + D-4'-Phosphopantothenate + L-Cysteine <=> CMP + Diphosphate + (R)-4'-Phosphopantothenoyl-L-cysteine (R04231, EC 6.3.2.5). Catalysed by phosphopantothenoylcysteine decarboxylase / phosphopantothenate---cysteine ligase: coaBC (A0Z60_08205).
3. (R)-4'-Phosphopantothenoyl-L-cysteine => Pantetheine 4'-phosphate. (R)-4'-Phosphopantothenoyl-L-cysteine <=> Pantetheine 4'-phosphate + CO2 (R03269, EC 4.1.1.36). Catalysed by phosphopantothenoylcysteine decarboxylase / phosphopantothenate---cysteine ligase: coaBC.
4. Pantetheine 4'-phosphate <=> Dephospho-CoA. ATP + Pantetheine 4'-phosphate <=> Diphosphate + Dephospho-CoA (R03035, EC 2.7.7.3). Catalysed by pantetheine-phosphate adenylyltransferase: coaD (A0Z60_05745).
5. Dephospho-CoA => CoA. ATP + Dephospho-CoA <=> ADP + CoA (R00130, EC 2.7.1.24). Catalysed by dephospho-CoA kinase: A0Z60_07235.

[Pantothenate biosynthesis, valine/L-aspartate => pantothenate (module M00119, partly present)]
1. L-Valine <=> 3-Methyl-2-oxobutanoic acid. L-Valine + 2-Oxoglutarate <=> 3-Methyl-2-oxobutanoic acid + L-Glutamate (R01214, EC 2.6.1.42). Catalysed by branched-chain amino acid aminotransferase: A0Z60_05520.
2. 3-Methyl-2-oxobutanoic acid => 2-Dehydropantoate. 5,10-Methylenetetrahydrofolate + 3-Methyl-2-oxobutanoic acid + H2O <=> Tetrahydrofolate + 2-Dehydropantoate (R01226, EC 2.1.2.11). Catalysed by 3-methyl-2-oxobutanoate hydroxymethyltransferase: panB (A0Z60_05965).
3. 2-Dehydropantoate <=> (R)-Pantoate. Reaction R02472. No gene is listed for this step.
4. New starting compound: L-Aspartate => beta-Alanine. L-Aspartate <=> beta-Alanine + CO2 (R00489, EC 4.1.1.11). Catalysed by aspartate 1-decarboxylase: A0Z60_04735.
5. (R)-Pantoate + beta-Alanine => Pantothenate. ATP + (R)-Pantoate + beta-Alanine <=> AMP + Diphosphate + Pantothenate (R02473, EC 6.3.2.1). Catalysed by pantoate--beta-alanine ligase: A0Z60_00430.

[Further reactions]
  CoA + Apo-[acyl-carrier protein] => Acyl-carrier protein + Adenosine 3',5'-bisphosphate. CoA + Apo-[acyl-carrier protein] <=> Adenosine 3',5'-bisphosphate + Acyl-carrier protein (R01625, EC 2.7.8.7). Catalysed by holo-[acyl-carrier protein] synthase: A0Z60_04180.
  Pyruvate => (S)-2-Acetolactate. (S)-2-Acetolactate + CO2 <=> 2 Pyruvate (R00226, EC 2.2.1.6). Catalysed by acetolactate synthase I/II/III large subunit: A0Z60_01200; acetolactate synthase I/III small subunit: ilvN (A0Z60_01195).
  (S)-2-Acetolactate => (R)-2,3-Dihydroxy-3-methylbutanoate. (R)-2,3-Dihydroxy-3-methylbutanoate + NADP+ <=> (S)-2-Acetolactate + NADPH + H+ (R04439, EC 1.1.1.86). Catalysed by ketol-acid reductoisomerase: ilvC (A0Z60_01425).
  (R)-2,3-Dihydroxy-3-methylbutanoate => 3-Methyl-2-oxobutanoic acid. (R)-2,3-Dihydroxy-3-methylbutanoate <=> 3-Methyl-2-oxobutanoic acid + H2O (R04441, EC 4.2.1.9). Catalysed by dihydroxy-acid dehydratase: ilvD (A0Z60_07995).
  3-Ureidopropionate => beta-Alanine. 3-Ureidopropionate + H2O <=> beta-Alanine + CO2 + Ammonia (R00905, EC 3.5.1.6). Catalysed by beta-ureidopropionase: A0Z60_04440.
  Pantetheine => Pantetheine 4'-phosphate. ATP + Pantetheine <=> ADP + Pantetheine 4'-phosphate (R02971, EC 2.7.1.33). Catalysed by type III pantothenate kinase: A0Z60_01930.
  N-((R)-Pantothenoyl)-L-cysteine => (R)-4'-Phosphopantothenoyl-L-cysteine. ATP + N-((R)-Pantothenoyl)-L-cysteine <=> ADP + (R)-4'-Phosphopantothenoyl-L-cysteine (R04391, EC 2.7.1.33). Catalysed by type III pantothenate kinase: A0Z60_01930.

[Modules complete in this genome]
  Valine/isoleucine biosynthesis, pyruvate => valine / 2-oxobutanoate => isoleucine (M00019)
  Coenzyme A biosynthesis, pantothenate => CoA (M00120)
